Organism: Caballeronia glebae. Proteins placed by automatic annotation (unreviewed entries).

Sub-pathway: protoheme from protoporphyrin-IX
Step 1 of 1: protoporphyrin ferrochelatase (EC 4.98.1.1); coproporphyrin ferrochelatase (EC 4.99.1.9). Genes: hemH (AWB82_00450, A0A157ZB40)
  heme b + 2 H(+) = protoporphyrin IX + Fe(2+) [RHEA:22584]
  Fe-coproporphyrin III + 2 H(+) = coproporphyrin III + Fe(2+) [RHEA:49572]

Not placed at a step:
Other members. Genes: AWB82_02535 (A0A158AL01)

Pathway: protoheme biosynthesis (porphyrin-containing compound metabolism) in Caballeronia glebae.
